One subsystem of EMBL GEMs Elioraea tepidiphila DSM 17972, a genome-scale metabolic model of Elioraea tepidiphila DSM 17972: 12 reactions and 17 genes.
The model file names no subsystems; reactions are grouped by the subsystem or pathway that their identifiers have in BiGG, VMH, KEGG or MetaCyc, so a group may be only a fragment of its pathway.

- Cys-Gly + H2O => L-Cysteine + Glycine in the cytosol. Alanyl aminopeptidase (cys-gly) (EC 3.4.13.18), encoded by WP_019014061.1 or WP_019015715.1 or WP_019016393.1.
- O-Acetyl-L-serine + Reduced thioredoxin + Thiosulfate <=> Acetate + L-Cysteine + H+ + Sulfite + Oxidized thioredoxin in the cytosol. Cysteine synthase  Thiosulfate (EC 2.5.1.47, 2.5.1.49, 4.2.99.8), no gene assigned.
- L-Cysteine + H2O => Hydrogen sulfide + Ammonium + Pyruvate in the cytosol. Cysteine Desulfhydrase (EC 4.4.1.8), encoded by WP_019015491.1 or WP_026299722.1.
- O-Acetyl-L-serine + Hydrogen sulfide => Acetate + L-Cysteine + H+ in the cytosol. Cysteine synthase (EC 2.5.1.65), encoded by WP_019014164.1 or WP_019016205.1.
- L-Cysteine => L-Alanine + Sulfur in the cytosol. Cysteine desulfurase, encoded by WP_019016393.1.
- ATP + GTP + H2O + Sulfate => Adenosine 5'-phosphosulfate + GDP + Phosphate + Diphosphate in the cytosol. Sulfate adenyltransferase (EC 2.7.7.4), encoded by WP_019013728.1.
- Adenosine 5'-phosphosulfate + ATP => ADP + H+ + 3'-Phosphoadenylyl sulfate in the cytosol. Adenylyl-sulfate kinase (EC 2.7.1.25), encoded by WP_019016362.1.
- 3'-Phosphoadenylyl sulfate + Reduced thioredoxin => 2 H+ + Adenosine 3',5'-bisphosphate + Sulfite + Oxidized thioredoxin in the cytosol. Phosphoadenylyl-sulfate reductase (thioredoxin) (EC 1.8.4.8), encoded by WP_019014707.1 or WP_019015275.1.
- H2O + Adenosine 3',5'-bisphosphate => AMP + Phosphate in the cytosol. 3',5'-bisphosphate nucleotidase (EC 3.1.3.7), encoded by WP_019014865.1 or WP_019015714.1.
- Glutaredoxin (reduced) + 3'-Phosphoadenylyl sulfate => Glutaredoxin (oxidized) + 2 H+ + Adenosine 3',5'-bisphosphate + Sulfite in the cytosol. Phosphoadenylyl-sulfate reductase (glutaredoxin) (EC 1.8.4.8), encoded by WP_019013009.1 or WP_019016309.1.
- Acetyl-CoA + L-Serine <=> O-Acetyl-L-serine + Coenzyme A in the cytosol. Serine O-acetyltransferase (EC 2.3.1.30), encoded by WP_051089440.1.
- O-Acetyl-L-serine + Thiosulfate => Acetate + S-Sulfo-L-cysteine in the cytosol. O-acetyl-L-serine sulfhydrylase (EC 2.5.1.47), encoded by WP_019016639.1.

Subsystem: Cysteine Metabolism